A KEGG organism pathway
Organism: Phytophthora infestans (Eukaryotes > Protists > Stramenopiles > Oomycetes)
Genes are placed on KEGG's reference pathway by orthology. The organism may not use every step.

Reactions:
L-Methionine => S-Adenosyl-L-methionine. Orthophosphate + Diphosphate + S-Adenosyl-L-methionine <=> ATP + L-Methionine + H2O (R00177, EC 2.5.1.6). Catalysed by S-adenosylmethionine synthetase: PITG_17516.
cis-beta-D-Glucosyl-2-hydroxycinnamate => cis-2-Hydroxycinnamate. cis-beta-D-Glucosyl-2-hydroxycinnamate + H2O <=> cis-2-Hydroxycinnamate + D-Glucose (R04998, EC 3.2.1.21). Catalysed by beta-glucosidase: PITG_15791; beta-glucosidase: PITG_03135, PITG_03136, PITG_03140, PITG_03141, PITG_03213, PITG_03411, PITG_05065, PITG_05066, PITG_06563, PITG_15905, PITG_16558, PITG_16559, PITG_17546, PITG_18069, PITG_21046, PITG_22095.
3-Dehydroshikimate => 3,5-Dehydroshikimate. 3-Dehydroshikimate + NADP+ <=> 3,5-Dehydroshikimate + NADPH + H+ (R12885, EC 1.1.1.25). Catalysed by pentafunctional AROM polypeptide: PITG_17925.

Name of this pathway: Biosynthesis of various plant secondary metabolites - Phytophthora infestans
KEGG pathway pif00999
Class: Metabolism > Biosynthesis of other secondary metabolites
